Peptidoglycan biosynthesis in Helicobacter mehlei

Class: Cell wall biogenesis. Proteins placed by automatic annotation (unreviewed entries).

Member: UDP-N-acetylmuramate dehydrogenase (EC 1.3.1.98). Genes: murB (FNE76_06135, A0A553UPK5)
  UDP-N-acetyl-alpha-D-muramate + NADP(+) = UDP-N-acetyl-3-O-(1-carboxyvinyl)-alpha-D-glucosamine + NADPH + H(+) [RHEA:12248]
Member: glutamate racemase (EC 5.1.1.3). Genes: murI (FNE76_02375, A0A553V166)
  L-glutamate = D-glutamate [RHEA:12813]
Member: UDP-N-acetylmuramoyl-L-alanine--D-glutamate ligase (EC 6.3.2.9). Genes: murD (FNE76_00045, A0A553V3F6)
  UDP-N-acetyl-alpha-D-muramoyl-L-alanine + D-glutamate + ATP = UDP-N-acetyl-alpha-D-muramoyl-L-alanyl-D-glutamate + ADP + phosphate + H(+) [RHEA:16429]
Member: UDP-N-acetylglucosamine 1-carboxyvinyltransferase (EC 2.5.1.7). Genes: murA (FNE76_07255, A0A553UK40)
  phosphoenolpyruvate + UDP-N-acetyl-alpha-D-glucosamine = UDP-N-acetyl-3-O-(1-carboxyvinyl)-alpha-D-glucosamine + phosphate [RHEA:18681]
Member: UDP-N-acetylmuramate--L-alanine ligase (EC 6.3.2.8). Genes: FNE76_05165 (A0A553USL4)
  UDP-N-acetyl-alpha-D-muramate + L-alanine + ATP = UDP-N-acetyl-alpha-D-muramoyl-L-alanine + ADP + phosphate + H(+) [RHEA:23372]
Member: UDP-N-acetylmuramoyl-L-alanyl-D-glutamate--2,6-diaminopimelate ligase (EC 6.3.2.13). Genes: murE (FNE76_07575, A0A553UIU5)
  UDP-N-acetyl-alpha-D-muramoyl-L-alanyl-D-glutamate + meso-2,6-diaminopimelate + ATP = UDP-N-acetyl-alpha-D-muramoyl-L-alanyl-gamma-D-glutamyl-meso-2,6-diaminopimelate + ADP + phosphate + H(+) [RHEA:23676]
Member: peptidoglycan glycosyltransferase (EC 2.4.99.28). Genes: FNE76_03060 (A0A553V043)
  [GlcNAc-(1->4)-Mur2Ac(oyl-L-Ala-gamma-D-Glu-L-Lys-D-Ala-D-Ala)](n)-di-trans,octa-cis-undecaprenyl diphosphate + beta-D-GlcNAc-(1->4)-Mur2Ac(oyl-L-Ala-gamma-D-Glu-L-Lys-D-Ala-D-Ala)-di-trans,octa-cis-undecaprenyl diphosphate = [GlcNAc-(1->4)-Mur2Ac(oyl-L-Ala-gamma-D-Glu-L-Lys-D-Ala-D-Ala)](n+1)-di-trans,octa-cis-undecaprenyl diphosphate + di-trans,octa-cis-undecaprenyl diphosphate + H(+) [RHEA:23708]
Member: phospho-N-acetylmuramoyl-pentapeptide-transferase (EC 2.7.8.13). Genes: mraY (FNE76_00050, A0A553V368)
  UDP-N-acetyl-alpha-D-muramoyl-L-alanyl-gamma-D-glutamyl-meso-2,6-diaminopimeloyl-D-alanyl-D-alanine + di-trans,octa-cis-undecaprenyl phosphate = di-trans,octa-cis-undecaprenyl diphospho-N-acetyl-alpha-D-muramoyl-L-alanyl-D-glutamyl-meso-2,6-diaminopimeloyl-D-alanyl-D-alanine + UMP [RHEA:28386]
Member: undecaprenyldiphospho-muramoylpentapeptide beta-N-acetylglucosaminyltransferase (EC 2.4.1.227). Genes: murG (FNE76_01685, A0A553V2K7)
  di-trans,octa-cis-undecaprenyl diphospho-N-acetyl-alpha-D-muramoyl-L-alanyl-D-glutamyl-meso-2,6-diaminopimeloyl-D-alanyl-D-alanine + UDP-N-acetyl-alpha-D-glucosamine = di-trans,octa-cis-undecaprenyl diphospho-[N-acetyl-alpha-D-glucosaminyl-(1->4)]-N-acetyl-alpha-D-muramoyl-L-alanyl-D-glutamyl-meso-2,6-diaminopimeloyl-D-alanyl-D-alanine + UDP + H(+) [RHEA:31227]
Other members. Genes: FNE76_04590 (A0A553UUU2), murJ (FNE76_04385, A0A553UWJ6)
